Organism: Amycolatopsis alkalitolerans. Proteins placed by automatic annotation (unreviewed entries).

Member: aconitate hydratase (EC 4.2.1.3). Genes: acnA (FG385_15035, A0A5C4M522), FG385_00010 (A0A5C4M7R1)
  citrate = D-threo-isocitrate [RHEA:10336]
Member: 3-isopropylmalate dehydratase (EC 4.2.1.33). Genes: leuC (FG385_31180, A0A5C4LSB1)
  (2R,3S)-3-isopropylmalate = (2S)-2-isopropylmalate [RHEA:32287]

Pathway: propanoate degradation (organic acid metabolism) in Amycolatopsis alkalitolerans.
